Molybdopterin biosynthesis in Roseobacter ponti

Class: Cofactor biosynthesis. Proteins placed by automatic annotation (unreviewed entries).

Member: molybdopterin synthase (EC 2.8.1.12). Genes: G3256_15640 (A0A858SXX9)
  2 [molybdopterin-synthase sulfur-carrier protein]-C-terminal-Gly-aminoethanethioate + cyclic pyranopterin phosphate + H2O = molybdopterin + 2 [molybdopterin-synthase sulfur-carrier protein]-C-terminal Gly-Gly + 2 H(+) [RHEA:26333]
Member: molybdopterin molybdotransferase (EC 2.10.1.1). Genes: G3256_07005 (A0A858ST88), G3256_14435 (A0A858SW86)
  adenylyl-molybdopterin + molybdate = Mo-molybdopterin + AMP + H(+) [RHEA:35047]
Member: GTP 3',8-cyclase (EC 4.1.99.22). Genes: moaA (G3256_06500, A0A858STD4)
  GTP + AH2 + S-adenosyl-L-methionine = (8S)-3',8-cyclo-7,8-dihydroguanosine 5'-triphosphate + 5'-deoxyadenosine + L-methionine + A + H(+) [RHEA:49576]
Member: cyclic pyranopterin monophosphate synthase (EC 4.6.1.17). Genes: moaC (G3256_07010, A0A858SQ85)
  (8S)-3',8-cyclo-7,8-dihydroguanosine 5'-triphosphate = cyclic pyranopterin phosphate + diphosphate [RHEA:49580]
Other members. Genes: G3256_09960 (A0A858SVE0), moaB (G3256_14515, A0A858SWV6)
